Phenylalanine, tyrosine and tryptophan biosynthesis - Costertonia aggregata
KEGG pathway cagg00400
Organism: Costertonia aggregata (Prokaryotes > Bacteria > Bacteroidota > Costertonia)
The steps and any description are KEGG's general ones. This genome's genes are matched to them by orthology.
Class: Metabolism > Amino acid metabolism

Tryptophan biosynthesis, chorismate => tryptophan (module M00023, complete in this genome)
(1) Chorismate => Anthranilate. Chorismate + Ammonia <=> Anthranilate + Pyruvate + H2O (R00985, EC 4.1.3.27). Catalysed by anthranilate synthase component I: HYG79_02495; anthranilate synthase component II: HYG79_02500. Alternatively: Chorismate + L-Glutamine <=> Anthranilate + Pyruvate + L-Glutamate (R00986, EC 4.1.3.27). Catalysed by anthranilate synthase component I: HYG79_02495; anthranilate synthase component II: HYG79_02500.
(2) Anthranilate <=> N-(5-Phospho-D-ribosyl)anthranilate. N-(5-Phospho-D-ribosyl)anthranilate + Diphosphate <=> Anthranilate + 5-Phospho-alpha-D-ribose 1-diphosphate (R01073, EC 2.4.2.18). Catalysed by anthranilate phosphoribosyltransferase: trpD (HYG79_02505).
(3) N-(5-Phospho-D-ribosyl)anthranilate <=> 1-(2-Carboxyphenylamino)-1-deoxy-D-ribulose 5-phosphate (R03509, EC 5.3.1.24). Catalysed by phosphoribosylanthranilate isomerase: HYG79_02515.
(4) 1-(2-Carboxyphenylamino)-1-deoxy-D-ribulose 5-phosphate <=> Indoleglycerol phosphate. 1-(2-Carboxyphenylamino)-1-deoxy-D-ribulose 5-phosphate <=> Indoleglycerol phosphate + CO2 + H2O (R03508, EC 4.1.1.48). Catalysed by indole-3-glycerol phosphate synthase: trpC (HYG79_02510).
(5) Indoleglycerol phosphate <=> L-Tryptophan. L-Serine + Indoleglycerol phosphate <=> L-Tryptophan + D-Glyceraldehyde 3-phosphate + H2O (R02722, EC 4.2.1.20). Catalysed by tryptophan synthase alpha chain: HYG79_02525; tryptophan synthase beta chain: trpB (HYG79_02520).

Shikimate pathway, phosphoenolpyruvate + erythrose-4P => chorismate (module M00022, partly present)
(1) Phosphoenolpyruvate + D-Erythrose 4-phosphate => 2-Dehydro-3-deoxy-D-arabino-heptonate 7-phosphate. Reaction R01826. No gene is listed for this step.
(2) 2-Dehydro-3-deoxy-D-arabino-heptonate 7-phosphate => 3-Dehydroquinate. 2-Dehydro-3-deoxy-D-arabino-heptonate 7-phosphate <=> 3-Dehydroquinate + Orthophosphate (R03083, EC 4.2.3.4). Catalysed by 3-dehydroquinate synthase: aroB (HYG79_17490).
(3) 3-Dehydroquinate <=> 3-Dehydroshikimate. 3-Dehydroquinate <=> 3-Dehydroshikimate + H2O (R03084, EC 4.2.1.10). Catalysed by 3-dehydroquinate dehydratase II: aroQ (HYG79_14135).
(4) 3-Dehydroshikimate <=> Shikimate. Reaction R02413. No gene is listed for this step.
(5) Shikimate => Shikimate 3-phosphate. ATP + Shikimate <=> ADP + Shikimate 3-phosphate (R02412, EC 2.7.1.71). Catalysed by shikimate kinase: HYG79_01955.
(6) Shikimate 3-phosphate <=> 5-O-(1-Carboxyvinyl)-3-phosphoshikimate. Phosphoenolpyruvate + Shikimate 3-phosphate <=> Orthophosphate + 5-O-(1-Carboxyvinyl)-3-phosphoshikimate (R03460, EC 2.5.1.19). Catalysed by 3-phosphoshikimate 1-carboxyvinyltransferase: aroA (HYG79_03370).
(7) 5-O-(1-Carboxyvinyl)-3-phosphoshikimate => Chorismate. 5-O-(1-Carboxyvinyl)-3-phosphoshikimate <=> Chorismate + Orthophosphate (R01714, EC 4.2.3.5). Catalysed by chorismate synthase: aroC (HYG79_17040).

Phenylalanine biosynthesis, chorismate => phenylpyruvate => phenylalanine (module M00024, partly present)
(1) Chorismate <=> Prephenate (R01715, EC 5.4.99.5). Catalysed by chorismate mutase: HYG79_03415.
(2) Prephenate => Phenylpyruvate. Prephenate <=> Phenylpyruvate + H2O + CO2 (R01373, EC 4.2.1.51). Catalysed by prephenate dehydratase: HYG79_03430.
(3) Phenylpyruvate <=> L-Phenylalanine. L-Phenylalanine + 2-Oxoglutarate <=> Phenylpyruvate + L-Glutamate (R00694, EC 2.6.1.1, 2.6.1.9). Catalysed by aspartate aminotransferase: HYG79_02680, HYG79_02975; histidinol-phosphate aminotransferase: HYG79_00870, hisC (HYG79_17385).

Tyrosine biosynthesis, chorismate => HPP => tyrosine (module M00025, partly present)
(1) Chorismate <=> Prephenate. Reaction R01715 (HYG79_03415), as in step 1 of module M00024.
(2) Prephenate <=> 3-(4-Hydroxyphenyl)pyruvate. Prephenate + NAD+ <=> 3-(4-Hydroxyphenyl)pyruvate + CO2 + NADH + H+ (R01728, EC 1.3.1.12). Catalysed by prephenate dehydrogenase: HYG79_03420.
(3) 3-(4-Hydroxyphenyl)pyruvate <=> L-Tyrosine. L-Tyrosine + 2-Oxoglutarate <=> 3-(4-Hydroxyphenyl)pyruvate + L-Glutamate (R00734, EC 2.6.1.1, 2.6.1.9). Catalysed by aspartate aminotransferase: HYG79_02680, HYG79_02975; histidinol-phosphate aminotransferase: HYG79_00870, hisC.

Further reactions
- L-Arogenate => L-Phenylalanine. L-Arogenate <=> L-Phenylalanine + H2O + CO2 (R00691, EC 4.2.1.51). Catalysed by prephenate dehydratase: HYG79_03430.
- Indoleglycerol phosphate <=> Indole. Indoleglycerol phosphate <=> Indole + D-Glyceraldehyde 3-phosphate (R02340, EC 4.2.1.20). Catalysed by tryptophan synthase alpha chain: HYG79_02525; tryptophan synthase beta chain: trpB.
- Indole => L-Tryptophan. L-Serine + Indole <=> L-Tryptophan + H2O (R00674, EC 4.2.1.20). Catalysed by tryptophan synthase alpha chain: HYG79_02525; tryptophan synthase beta chain: trpB.
- L-Phenylalanine => L-Tyrosine. Tetrahydrobiopterin + L-Phenylalanine + Oxygen <=> Dihydrobiopterin + L-Tyrosine + H2O (R01795, EC 1.14.16.1). Catalysed by phenylalanine-4-hydroxylase: HYG79_11180.

Modules complete in this genome
- Tryptophan biosynthesis, chorismate => tryptophan (M00023)
